Organism: Pukyongiella litopenaei. Proteins placed by automatic annotation (unreviewed entries).

Sub-pathway: N(2)-acetyl-L-ornithine from L-glutamate
Step 1 of 4: amino-acid N-acetyltransferase (EC 2.3.1.1); glutamate N-acetyltransferase (EC 2.3.1.35). Genes: argJ (C6Y53_09330, A0A2S0MPU5)
  L-glutamate + acetyl-CoA = N-acetyl-L-glutamate + CoA + H(+) [RHEA:24292]
  N(2)-acetyl-L-ornithine + L-glutamate = N-acetyl-L-glutamate + L-ornithine [RHEA:15349]
Step 2 of 4: acetylglutamate kinase (EC 2.7.2.8). Genes: argB (C6Y53_11930, A0A2S0MR17)
  N-acetyl-L-glutamate + ATP = N-acetyl-L-glutamyl 5-phosphate + ADP [RHEA:14629]
Step 3 of 4: N-acetyl-gamma-glutamyl-phosphate reductase (EC 1.2.1.38). Genes: argC (C6Y53_15825, A0A2S0MT18)
  N-acetyl-L-glutamate 5-semialdehyde + phosphate + NADP(+) = N-acetyl-L-glutamyl 5-phosphate + NADPH + H(+) [RHEA:21588]
Step 4 of 4: acetylornithine transaminase (EC 2.6.1.11). Genes: argD (C6Y53_14215, A0A2S0MSS0)
  N(2)-acetyl-L-ornithine + 2-oxoglutarate = N-acetyl-L-glutamate 5-semialdehyde + L-glutamate [RHEA:18049]

Sub-pathway: carbamoyl phosphate from bicarbonate
Step 1 of 1: carbamoyl-phosphate synthase (glutamine-hydrolyzing) (EC 6.3.5.5). Genes: carA (C6Y53_15765, A0A2S0MT08)
  hydrogencarbonate + L-glutamine + 2 ATP + H2O = carbamoyl phosphate + L-glutamate + 2 ADP + phosphate + 2 H(+) [RHEA:18633]
  L-glutamine + H2O = L-glutamate + NH4(+) [RHEA:15889]
Step 1 of 1: carbamoyl-phosphate synthase (glutamine-hydrolyzing) (EC 6.3.5.5); carbamoyl-phosphate synthase (ammonia) (EC 6.3.4.16). Genes: carB (C6Y53_02515, A0A2S0MLD2)
  hydrogencarbonate + L-glutamine + 2 ATP + H2O = carbamoyl phosphate + L-glutamate + 2 ADP + phosphate + 2 H(+) [RHEA:18633]
  hydrogencarbonate + NH4(+) + 2 ATP = carbamoyl phosphate + 2 ADP + phosphate + 2 H(+) [RHEA:18029]

Sub-pathway: L-arginine from L-ornithine and carbamoyl phosphate
Step 2 of 3: argininosuccinate synthase (EC 6.3.4.5). Genes: argG (C6Y53_09185, A0A2S0MPT6)
  L-citrulline + L-aspartate + ATP = 2-(N(omega)-L-arginino)succinate + AMP + diphosphate + H(+) [RHEA:10932]
Step 3 of 3: argininosuccinate lyase (EC 4.3.2.1). Genes: argH (C6Y53_08040, A0A2S0MP99)
  2-(N(omega)-L-arginino)succinate = fumarate + L-arginine [RHEA:24020]

Pathway: L-arginine biosynthesis (amino-acid biosynthesis) in Pukyongiella litopenaei.
